# Vradi08g05990 targets

Organism: Vigna radiata
Source: PlantRegMap
Method: promoter motif matches that lie in conserved elements or pass the FunTFBS conservation filter

Targets with a functional binding site (FunTFBS) (5):
Vradi07g09720, Vradi10g05790, Vradi06g15810, Vradi10g04580, Vradi0154s00380

Targets with a motif in a conserved element (28):
Vradi0083s00870, Vradi0209s00070, Vradi02g03000, Vradi02g04290, Vradi02g04760, Vradi02g14040, Vradi02g14050, Vradi03g00990, Vradi03g02960, Vradi03g07230, Vradi03g10210, Vradi0407s00040, Vradi04g00710, Vradi05g07860, Vradi05g11060, Vradi06g10180, Vradi07g02930, Vradi07g11540, Vradi07g13960, Vradi07g22790, Vradi07g27680, Vradi08g03640, Vradi08g22270, Vradi09g00850, Vradi09g01350,
Vradi10g09160, Vradi10g13570, Vradi11g02890
